Cholesterol metabolism in Ornithorhynchus anatinus

Class: Steroid metabolism. Proteins placed by automatic annotation (unreviewed entries).

Member: galactosylceramidase (EC 3.2.1.46); glucosylceramidase (EC 3.2.1.45). Genes: GBA1 (A0A6I8N3Q3)
  a beta-D-galactosyl-(1<->1')-N-acylsphing-4-enine + H2O = D-galactose + an N-acylsphing-4-enine [RHEA:14297]
  cholesteryl 3-beta-D-glucoside + H2O = cholesterol + D-glucose [RHEA:11956]
  a beta-D-glucosyl-(1<->1')-N-acylsphing-4-enine + cholesterol = cholesteryl 3-beta-D-glucoside + an N-acylsphing-4-enine [RHEA:58264]
  a beta-D-glucosyl-(1<->1')-N-acylsphing-4-enine + H2O = an N-acylsphing-4-enine + D-glucose [RHEA:13269]
  beta-D-glucosyl-N-(9Z-octadecenoyl)-sphing-4E-enine + cholesterol = N-(9Z-octadecenoyl)-sphing-4-enine + cholesteryl 3-beta-D-glucoside [RHEA:58324]
  a beta-D-galactosyl-(1<->1')-N-acylsphing-4-enine + cholesterol = cholesteryl 3-beta-D-galactoside + an N-acylsphing-4-enine [RHEA:70235]
  1-(beta-D-galactosyl)-N-dodecanoylsphing-4-enine + cholesterol = cholesteryl 3-beta-D-galactoside + N-dodecanoylsphing-4-enine [RHEA:70255]
  a beta-D-xylosyl-(1<->1')-N-acylsphing-4-enine + cholesterol = cholesteryl 3-beta-D-xyloside + an N-acylsphing-4-enine [RHEA:70239]
  beta-D-glucosyl-N-dodecanoylsphing-4-enine + cholesterol = N-dodecanoylsphing-4-enine + cholesteryl 3-beta-D-glucoside [RHEA:70307]
  beta-D-xylosyl-(1<->1')-N-(9Z-octadecenoyl)-sphing-4-enine + cholesterol = cholesteryl 3-beta-D-xyloside + N-(9Z-octadecenoyl)-sphing-4-enine [RHEA:70251]
  beta-D-glucosyl-(1<->1)-N-octadecanoylsphing-4-enine + cholesterol = cholesteryl 3-beta-D-glucoside + N-octadecanoylsphing-4-enine [RHEA:70311]
  beta-D-glucosyl-N-octanoylsphing-4E-enine + cholesterol = N-octanoylsphing-4-enine + cholesteryl 3-beta-D-glucoside [RHEA:70303]
  beta-D-glucosyl-(1<->1')-N-(15Z-tetracosenoyl)-sphing-4-enine + cholesterol = N-(15Z-tetracosenoyl)-sphing-4-enine + cholesteryl 3-beta-D-glucoside [RHEA:70315]
Member: cholesterol monooxygenase (side-chain-cleaving) (EC 1.14.15.6). Genes: LOC114814661 (F6YU95)
  2 reduced [adrenodoxin] + cholesterol + O2 + 2 H(+) = (22R)-hydroxycholesterol + 2 oxidized [adrenodoxin] + H2O [RHEA:34335]
  (20R,22R)-20,22-dihydroxycholesterol + 2 reduced [adrenodoxin] + O2 + 2 H(+) = 4-methylpentanal + pregnenolone + 2 oxidized [adrenodoxin] + 2 H2O [RHEA:34343]
  6 reduced [adrenodoxin] + cholesterol + 3 O2 + 6 H(+) = 4-methylpentanal + pregnenolone + 6 oxidized [adrenodoxin] + 4 H2O [RHEA:35739]
Member: cholesterol monooxygenase (side-chain-cleaving) (EC 1.14.15.6). Genes: LOC114814661 (A0A6I8PJ63)
  2 reduced [adrenodoxin] + cholesterol + O2 + 2 H(+) = (22R)-hydroxycholesterol + 2 oxidized [adrenodoxin] + H2O [RHEA:34335]
  6 reduced [adrenodoxin] + cholesterol + 3 O2 + 6 H(+) = 4-methylpentanal + pregnenolone + 6 oxidized [adrenodoxin] + 4 H2O [RHEA:35739]
  (20R,22R)-20,22-dihydroxycholesterol + 2 reduced [adrenodoxin] + O2 + 2 H(+) = 4-methylpentanal + pregnenolone + 2 oxidized [adrenodoxin] + 2 H2O [RHEA:34343]
Member: cholesterol monooxygenase (side-chain-cleaving) (EC 1.14.15.6). Genes: LOC100076626 (A0A6I8N2A1)
  (20R,22R)-20,22-dihydroxycholesterol + 2 reduced [adrenodoxin] + O2 + 2 H(+) = 4-methylpentanal + pregnenolone + 2 oxidized [adrenodoxin] + 2 H2O [RHEA:34343]
  2 reduced [adrenodoxin] + cholesterol + O2 + 2 H(+) = (22R)-hydroxycholesterol + 2 oxidized [adrenodoxin] + H2O [RHEA:34335]
  6 reduced [adrenodoxin] + cholesterol + 3 O2 + 6 H(+) = 4-methylpentanal + pregnenolone + 6 oxidized [adrenodoxin] + 4 H2O [RHEA:35739]
Member: adrenodoxin-NADP(+) reductase (EC 1.18.1.6); ferredoxin--NAD(P)(+) reductase (naphthalene dioxygenase ferredoxin-specific) (EC 1.18.1.7); ferredoxin--NADP(+) reductase (EC 1.18.1.2). Genes: FDXR (F7D8P3)
  2 reduced [adrenodoxin] + NADP(+) + H(+) = 2 oxidized [adrenodoxin] + NADPH [RHEA:42312]
  2 reduced [2Fe-2S]-[ferredoxin] + NADP(+) + H(+) = 2 oxidized [2Fe-2S]-[ferredoxin] + NADPH [RHEA:20125]
Member: glucosylceramidase (EC 3.2.1.45); galactosylceramidase (EC 3.2.1.46). Genes: GBA1 (A0A6I8PM52)
  1-(beta-D-galactosyl)-N-dodecanoylsphing-4-enine + cholesterol = cholesteryl 3-beta-D-galactoside + N-dodecanoylsphing-4-enine [RHEA:70255]
  beta-D-glucosyl-N-(9Z-octadecenoyl)-sphing-4E-enine + cholesterol = N-(9Z-octadecenoyl)-sphing-4-enine + cholesteryl 3-beta-D-glucoside [RHEA:58324]
  a beta-D-galactosyl-(1<->1')-N-acylsphing-4-enine + cholesterol = cholesteryl 3-beta-D-galactoside + an N-acylsphing-4-enine [RHEA:70235]
  cholesteryl 3-beta-D-glucoside + H2O = cholesterol + D-glucose [RHEA:11956]
  a beta-D-glucosyl-(1<->1')-N-acylsphing-4-enine + H2O = an N-acylsphing-4-enine + D-glucose [RHEA:13269]
  a beta-D-galactosyl-(1<->1')-N-acylsphing-4-enine + H2O = D-galactose + an N-acylsphing-4-enine [RHEA:14297]
  a beta-D-glucosyl-(1<->1')-N-acylsphing-4-enine + cholesterol = cholesteryl 3-beta-D-glucoside + an N-acylsphing-4-enine [RHEA:58264]
  beta-D-glucosyl-(1<->1)-N-octadecanoylsphing-4-enine + cholesterol = cholesteryl 3-beta-D-glucoside + N-octadecanoylsphing-4-enine [RHEA:70311]
  beta-D-glucosyl-N-octanoylsphing-4E-enine + cholesterol = N-octanoylsphing-4-enine + cholesteryl 3-beta-D-glucoside [RHEA:70303]
  beta-D-glucosyl-(1<->1')-N-(15Z-tetracosenoyl)-sphing-4-enine + cholesterol = N-(15Z-tetracosenoyl)-sphing-4-enine + cholesteryl 3-beta-D-glucoside [RHEA:70315]
  beta-D-xylosyl-(1<->1')-N-(9Z-octadecenoyl)-sphing-4-enine + cholesterol = cholesteryl 3-beta-D-xyloside + N-(9Z-octadecenoyl)-sphing-4-enine [RHEA:70251]
  beta-D-glucosyl-N-dodecanoylsphing-4-enine + cholesterol = N-dodecanoylsphing-4-enine + cholesteryl 3-beta-D-glucoside [RHEA:70307]
  a beta-D-xylosyl-(1<->1')-N-acylsphing-4-enine + cholesterol = cholesteryl 3-beta-D-xyloside + an N-acylsphing-4-enine [RHEA:70239]
Other members. Genes: STAR (F6UVJ9)
